Carbamoyl phosphate degradation in Ornithinibacillus halophilus

Class: Metabolic intermediate metabolism. Proteins placed by automatic annotation (unreviewed entries).

Sub-pathway: CO(2) and NH(3) from carbamoyl phosphate
Step 1 of 1: carbamate kinase (EC 2.7.2.2). Genes: SAMN05216225_10731 (A0A1M5NA32)
  hydrogencarbonate + NH4(+) + ATP = carbamoyl phosphate + ADP + H2O + H(+) [RHEA:10152]
